One subsystem of 2755382.3 (emmamglass/ProbioticsAndWomensHealth), a genome-scale metabolic model of Nocardia huaxiensis: 21 reactions and 54 genes.
The model file names no subsystems; reactions are grouped by the subsystem or pathway that their identifiers have in BiGG, VMH, KEGG or MetaCyc, so a group may be only a fragment of its pathway.
The model names genes by KEGG entries, such as nah:F5544_01515. These are probably homologs, not this organism's own genes.

1. 3-Hydroxyacyl-Coa Dehydrogenase (C12:0), EC 1.1.1.211, 1.1.1.35
   3-Oxododecanoyl-CoA + NADH + H+ ⇌ (S)-3-Hydroxydodecanoyl-CoA + NAD  (cytosol)
   Genes: nah:F5544_01515 or cbw:RR42_s3042 or sle:sle_64300 or nod:FOH10_24390 or nbr:O3I_003940 or nod:FOH10_30155

2. Enoyl-Coa Hydratase (C12:0), EC 4.2.1.17, 4.2.1.74
   (S)-3-Hydroxydodecanoyl-CoA ⇌ H2O + (2E)-Dodecenoyl-CoA  (cytosol)
   Genes: nah:F5544_01515 or nsr:NS506_07230 or nsr:NS506_00351 or fri:FraEuI1c_2791 or nsr:NS506_00412 or dex:HWD60_13890 or nad:NCTC11293_01271 or sle:sle_64300 or nod:FOH10_33520 or nsr:NS506_05844 or sct:SCAT_p0756 or nsr:NS506_06680 or mcht:MCHIJ_42380 or nsr:NS506_07648 or nsr:NS506_01275 or nod:FOH10_25175 or nod:FOH10_01020 or nbr:O3I_003940 or nod:FOH10_27590 or nno:NONO_c40380 or nsr:NS506_02395 or nod:FOH10_30155

3. 3-Hydroxyacyl-Coa Dehydrogenase (C14:0), EC 1.1.1.211, 1.1.1.35
   3-Oxotetradecanoyl-CoA + NADH + H+ ⇌ (S)-3-Hydroxytetradecanoyl-CoA + NAD  (cytosol)
   Genes: nah:F5544_01515 or cbw:RR42_s3042 or sle:sle_64300 or nod:FOH10_24390 or nbr:O3I_003940 or nod:FOH10_30155

4. Enoyl-Coa Hydratase (C14:0), EC 4.2.1.17, 4.2.1.74
   (S)-3-Hydroxytetradecanoyl-CoA ⇌ H2O + (2E)-Tetradecenoyl-CoA  (cytosol)
   Genes: nah:F5544_01515 or nsr:NS506_07230 or nsr:NS506_00351 or fri:FraEuI1c_2791 or nsr:NS506_00412 or dex:HWD60_13890 or nad:NCTC11293_01271 or sle:sle_64300 or nod:FOH10_33520 or nsr:NS506_05844 or sct:SCAT_p0756 or nsr:NS506_06680 or mcht:MCHIJ_42380 or nsr:NS506_07648 or nsr:NS506_01275 or nod:FOH10_25175 or nod:FOH10_01020 or nbr:O3I_003940 or nod:FOH10_27590 or nno:NONO_c40380 or nsr:NS506_02395 or nod:FOH10_30155

5. 3-Hydroxyacyl-Coa Dehydrogenase (C16:0), EC 1.1.1.211, 1.1.1.35
   3-Oxopalmitoyl-CoA + NADH + H+ ⇌ (S)-3-Hydroxyhexadecanoyl-CoA + NAD  (cytosol)
   Genes: nah:F5544_01515 or cbw:RR42_s3042 or sle:sle_64300 or nod:FOH10_24390 or nbr:O3I_003940 or nod:FOH10_30155

6. Enoyl-Coa Hydratase (C16:0), EC 4.2.1.17, 4.2.1.74
   (S)-3-Hydroxyhexadecanoyl-CoA ⇌ H2O + (2E)-Hexadecenoyl-CoA  (cytosol)
   Genes: nah:F5544_01515 or nsr:NS506_07230 or nsr:NS506_00351 or fri:FraEuI1c_2791 or nsr:NS506_00412 or dex:HWD60_13890 or nad:NCTC11293_01271 or sle:sle_64300 or nod:FOH10_33520 or nsr:NS506_05844 or sct:SCAT_p0756 or nsr:NS506_06680 or mcht:MCHIJ_42380 or nsr:NS506_07648 or nsr:NS506_01275 or nod:FOH10_25175 or nod:FOH10_01020 or nbr:O3I_003940 or nod:FOH10_27590 or nno:NONO_c40380 or nsr:NS506_02395 or nod:FOH10_30155

7. 3-Hydroxyacyl-Coa Dehydrogenase (C10:0), EC 1.1.1.211, 1.1.1.35
   3-Oxodecanoyl-CoA + NADH + H+ ⇌ NAD + (S)-Hydroxydecanoyl-CoA  (cytosol)
   Genes: cbw:RR42_s3042 or nod:FOH10_24390

8. Enoyl-Coa Hydratase (C10:0), EC 4.2.1.17, 4.2.1.74
   (S)-Hydroxydecanoyl-CoA ⇌ H2O + (2E)-Decenoyl-CoA  (cytosol)
   Genes: nah:F5544_01515 or nsr:NS506_07230 or nsr:NS506_00351 or fri:FraEuI1c_2791 or nsr:NS506_00412 or dex:HWD60_13890 or nad:NCTC11293_01271 or sle:sle_64300 or nod:FOH10_33520 or nsr:NS506_05844 or sct:SCAT_p0756 or nsr:NS506_06680 or mcht:MCHIJ_42380 or nsr:NS506_07648 or nsr:NS506_01275 or nod:FOH10_25175 or nod:FOH10_01020 or nbr:O3I_003940 or nod:FOH10_27590 or nno:NONO_c40380 or nsr:NS506_02395 or nod:FOH10_30155

9. (3S)-3-Hydroxyacyl-CoA hydro-lyase, EC 4.2.1.-, 4.2.1.134, 4.2.1.17
   (S)-3-Hydroxyacyl-CoA ⇌ trans-2-Enoyl-CoA + H2O  (cytosol)
   Genes: dex:HWD60_13890

10. 3-ketoacyl-CoA thiolase, EC 2.3.1.16
   CoA + 3-Oxododecanoyl-CoA ⇌ Acetyl-CoA + Decanoyl-CoA  (cytosol)
   Genes: nod:FOH10_25950 or nod:FOH10_03690 or nod:FOH10_32480 or nsr:NS506_05411 or nsr:NS506_04572

11. Acetyl-Coa C-Acyltransferase, Putative / 3-Ketoacyl-Coa Thiolase, Putative, EC 2.3.1.16, 2.3.1.9
   Acetyl-CoA + Butyryl-CoA ⇌ 3-Oxohexanoyl-CoA + CoA  (cytosol)
   Genes: nsr:NS506_01055 or bsol:FSW04_02155 or bhz:ACR54_02418 or ntp:CRH09_19100 or nod:FOH10_25950 or nod:FOH10_31985 or nno:NONO_c02860 or nod:FOH10_03690 or nsr:NS506_01756 or nbr:O3I_003935 or reh:H16_A2148 or nod:FOH10_30160 or nod:FOH10_32480 or sjp:SJA_C1-02090 or loki:Lokiarch_21030 or nsr:NS506_05411 or nsr:NS506_04572 or nsr:NS506_01281 or nod:FOH10_12970 or gta:BCM27_17730 or nsr:NS506_01299 or nsr:NS506_01302 or nod:FOH10_26805 or asd:AS9A_0436 or nod:FOH10_24895 or nsr:NS506_05493 or psuu:Psuf_001530 or noo:FE634_01030 or ase:ACPL_5738

12. 3-Hydroxyacyl-Coa Dehydrogenase (C6:0), EC 1.1.1.211, 1.1.1.35
   NADH + H+ + 3-Oxohexanoyl-CoA ⇌ NAD + (S)-Hydroxyhexanoyl-CoA  (cytosol)
   Genes: nah:F5544_01515 or cbw:RR42_s3042 or sle:sle_64300 or nod:FOH10_24390 or nbr:O3I_003940 or nod:FOH10_30155

13. Enoyl-Coa Hydratase (C6:0), EC 4.2.1.-, 4.2.1.17, 4.2.1.74
   (S)-Hydroxyhexanoyl-CoA ⇌ H2O + (2E)-Hexenoyl-CoA  (cytosol)
   Genes: nah:F5544_01515 or nsr:NS506_07230 or nsr:NS506_00351 or fri:FraEuI1c_2791 or nsr:NS506_00412 or dex:HWD60_13890 or nad:NCTC11293_01271 or sle:sle_64300 or nod:FOH10_33520 or nsr:NS506_05844 or sct:SCAT_p0756 or nsr:NS506_06680 or mcht:MCHIJ_42380 or nsr:NS506_07648 or nsr:NS506_01275 or nod:FOH10_25175 or nod:FOH10_01020 or nbr:O3I_003940 or nod:FOH10_27590 or nno:NONO_c40380 or nsr:NS506_02395 or nod:FOH10_30155

14. 3-ketoacyl-CoA thiolase, EC 2.3.1.155, 2.3.1.16
   CoA + 3-Oxopalmitoyl-CoA ⇌ Acetyl-CoA + Myristoyl-CoA  (cytosol)
   Genes: nod:FOH10_25950 or nod:FOH10_03690 or nod:FOH10_32480 or nsr:NS506_05411 or nsr:NS506_04572

15. Acetyl-Coa C-Acyltransferase, Putative / 3-Ketoacyl-Coa Thiolase, Putative, EC 2.3.1.16
   Acetyl-CoA + Hexanoyl-CoA ⇌ CoA + 3-Oxooctanoyl-CoA  (cytosol)
   Genes: nod:FOH10_25950 or nod:FOH10_03690 or nod:FOH10_32480 or nsr:NS506_05411 or nsr:NS506_04572

16. 3-Hydroxyacyl-Coa Dehydrogenase (C8:0), EC 1.1.1.211, 1.1.1.35
   3-Oxooctanoyl-CoA + NADH + H+ ⇌ (S)-Hydroxyoctanoyl-CoA + NAD  (cytosol)
   Genes: nah:F5544_01515 or cbw:RR42_s3042 or sle:sle_64300 or nod:FOH10_24390 or nbr:O3I_003940 or nod:FOH10_30155

17. Enoyl-Coa Hydratase (C8:0), EC 4.2.1.17, 4.2.1.74
   (S)-Hydroxyoctanoyl-CoA ⇌ H2O + (2E)-Octenoyl-CoA  (cytosol)
   Genes: nah:F5544_01515 or nsr:NS506_07230 or nsr:NS506_00351 or fri:FraEuI1c_2791 or nsr:NS506_00412 or dex:HWD60_13890 or nad:NCTC11293_01271 or sle:sle_64300 or nod:FOH10_33520 or nsr:NS506_05844 or sct:SCAT_p0756 or nsr:NS506_06680 or mcht:MCHIJ_42380 or nsr:NS506_07648 or nsr:NS506_01275 or nod:FOH10_25175 or nod:FOH10_01020 or nbr:O3I_003940 or nod:FOH10_27590 or nno:NONO_c40380 or nsr:NS506_02395 or nod:FOH10_30155

18. 3-ketoacyl-CoA thiolase, EC 2.3.1.16
   CoA + 3-Oxotetradecanoyl-CoA ⇌ Acetyl-CoA + Lauroyl-CoA  (cytosol)
   Genes: nod:FOH10_25950 or nod:FOH10_03690 or nod:FOH10_32480 or nsr:NS506_05411 or nsr:NS506_04572

19. 3-ketoacyl-CoA thiolase, EC 2.3.1.16
   CoA + 3-Oxodecanoyl-CoA ⇌ Acetyl-CoA + Octanoyl-CoA  (cytosol)
   Genes: nod:FOH10_25950 or nod:FOH10_03690 or nod:FOH10_32480 or nsr:NS506_05411 or nsr:NS506_04572

20. (3S)-3-Hydroxyacyl-CoA:NAD+ oxidoreductase, EC 1.1.1.-, 1.1.1.211, 1.1.1.35
   (S)-3-Hydroxyacyl-CoA + NAD ⇌ 3-Oxoacyl-CoA + NADH + H+  (cytosol)
   Genes: nod:FOH10_24390

21. Palmitoyl-Coa Deacylase, EC 3.1.2.2, 3.1.2.22
   H2O + Palmitoyl-CoA → CoA + H+ + Palmitate  (cytosol)
   Genes: oac:Oscil6304_2325

Subsystem: Fatty acid elongation